Lipoprotein biosynthesis (diacylglyceryl transfer) in Mycobacterium shigaense

Class: Protein modification. Proteins placed by automatic annotation (unreviewed entries).

Member: phosphatidylglycerol--prolipoprotein diacylglyceryl transferase (EC 2.5.1.145). Genes: lgt_2 (MSG_02273, A0A1Z4EHK1)
  L-cysteinyl-[prolipoprotein] + a 1,2-diacyl-sn-glycero-3-phospho-(1'-sn-glycerol) = an S-1,2-diacyl-sn-glyceryl-L-cysteinyl-[prolipoprotein] + sn-glycerol 1-phosphate + H(+) [RHEA:56712]
